Organism: Rattus norvegicus (translated from human by orthology)
Evidence: text mining, prediction, high-throughput screens or automatic expansion of pathway diagrams; not curated as such by hand

Text-mined or predicted regulation:
Transcription factors without a cited paper, each regulates transcription of [this gene product]: A0A8I5ZMQ8, A6IHU9, Egr1, Esr1, Fos, Foxa1, Mitf, Tfap2c [PAZAR, DoRothEA confidence D]
Phosphorylation at Ser19 by A0A8I6A6S0 [PhosphoNetworks]; Dyrk2 [PhosphoNetworks]; Mapkapk5 [PhosphoNetworks]
Phosphorylation at Ser48 by A0A8I6A6S0 [PhosphoNetworks]; Wee1 [PhosphoNetworks]

Target: Csdc2
Identifier: Q63430
Protein name: Cold shock domain-containing protein C2